Organism: Hydrogenophaga intermedia. Proteins placed by automatic annotation (unreviewed entries).

Sub-pathway: glycolate from 2-phosphoglycolate
Step 1 of 1: phosphoglycolate phosphatase (EC 3.1.3.18). Genes: BN948_01284 (A0A1L1PLD3)
  2-phosphoglycolate + H2O = glycolate + phosphate [RHEA:14369]

Pathway: glycolate biosynthesis (organic acid metabolism) in Hydrogenophaga intermedia.
